Methane metabolism - Robiginitalea rubriflava IMCC43444
KEGG pathway rrv00680
Organism: Robiginitalea rubriflava IMCC43444
The steps and any description are KEGG's general ones. This genome's genes are matched to them by orthology.
Only part of this genome's gene assignments is listed here.
Class: Metabolism > Energy metabolism

## Reactions
  Acetate <=> Acetyl-CoA. ATP + Acetate + CoA <=> AMP + Diphosphate + Acetyl-CoA (R00235, EC 6.2.1.1). Catalysed by acetyl-CoA synthetase: acs (ACT6NU_11930).
